Protein lipoylation via endogenous pathway in Vibrio nereis

Class: Protein modification. Proteins placed by automatic annotation (unreviewed entries).

Sub-pathway: protein N(6)-(lipoyl)lysine from octanoyl-[acyl-carrier-protein]
Step 1 of 2: lipoyl(octanoyl) transferase (EC 2.3.1.181). Genes: lipB (AKJ17_16360, A0A0M0HJG6)
  octanoyl-[ACP] + L-lysyl-[protein] = N(6)-octanoyl-L-lysyl-[protein] + holo-[ACP] + H(+) [RHEA:17665]
Step 2 of 2: lipoyl synthase (EC 2.8.1.8). Genes: lipA (AKJ17_16355, A0A0M0HJD5)
  [[Fe-S] cluster scaffold protein carrying a second [4Fe-4S](2+) cluster] + N(6)-octanoyl-L-lysyl-[protein] + 2 oxidized [2Fe-2S]-[ferredoxin] + 2 S-adenosyl-L-methionine + 4 H(+) = [[Fe-S] cluster scaffold protein] + N(6)-[(R)-dihydrolipoyl]-L-lysyl-[protein] + 4 Fe(3+) + 2 hydrogen sulfide + 2 5'-deoxyadenosine + 2 L-methionine + 2 reduced [2Fe-2S]-[ferredoxin] [RHEA:16585]
